A KEGG organism pathway
Organism: Paraburkholderia kururiensis (Prokaryotes > Bacteria > Betaproteobacteria > Paraburkholderia)
Projected from a reference pathway through KEGG orthologs, so not all of it need apply to this organism.
Only part of this genome's gene assignments is listed here.

Reactions
* D-Glucuronolactone <=> D-Glucarate. D-Glucuronolactone + NAD+ + 2 H2O <=> D-Glucarate + NADH + H+ (R02957, EC 1.2.1.3). Catalysed by aldehyde dehydrogenase (NAD+): U0042_01290, U0042_06860.
* D-Glucarate <=> 5-Dehydro-4-deoxy-D-glucarate. D-Glucarate <=> 5-Dehydro-4-deoxy-D-glucarate + H2O (R02752, EC 4.2.1.40). Catalysed by glucarate dehydratase: gudD (U0042_13830).
* 5-Dehydro-4-deoxy-D-glucarate <=> 2,5-Dioxopentanoate. 5-Dehydro-4-deoxy-D-glucarate <=> 2,5-Dioxopentanoate + H2O + CO2 (R02279, EC 4.2.1.41). Catalysed by 5-dehydro-4-deoxyglucarate dehydratase: kdgD (U0042_13815).
* 2,5-Dioxopentanoate <=> 2-Oxoglutarate. 2,5-Dioxopentanoate + NADP+ + H2O <=> 2-Oxoglutarate + NADPH + H+ (R00264, EC 1.2.1.3). Catalysed by aldehyde dehydrogenase (NAD+): U0042_01290, U0042_06860.
* D-Glucarate <=> 2-Dehydro-3-deoxy-D-glucarate. D-Glucarate <=> 2-Dehydro-3-deoxy-D-glucarate + H2O (R08056, EC 4.2.1.40). Catalysed by glucarate dehydratase: gudD.
* D-Galactarate <=> 5-Dehydro-4-deoxy-D-glucarate. D-Galactarate <=> 5-Dehydro-4-deoxy-D-glucarate + H2O (R05608, EC 4.2.1.42). Catalysed by galactarate dehydratase: garD (U0042_27715).

The pathway described above: Ascorbate and aldarate metabolism - Paraburkholderia kururiensis
KEGG pathway phun00053
Class: Metabolism > Carbohydrate metabolism
